Prostaglandin biosynthesis in Acromyrmex charruanus

Class: Lipid metabolism. Proteins placed by automatic annotation (unreviewed entries).

Other members. Genes: Ptges2 (G6Z76_0012883, A0A836FWP7)
